Hopanoid biosynthesis in Urbifossiella limnaea

Class: Secondary metabolite biosynthesis. Proteins placed by automatic annotation (unreviewed entries).

Other members. Genes: sqhC (ETAA1_06450, A0A517XMK4), shc (ETAA1_31320, A0A517XUI1)
